Gemmobacter-aquarius (paromita98/RECONSTRUCTION-OF-GENOME-SCALE-METABOLIC-MODEL): trans-lycopene biosynthesis II (oxygenic phototrophs and green sulfur bacteria)
Organism: Paragemmobacter aquarius
3 reactions.

reaction | equation | compartment | EC | gene rule | PMID
Geranylgeranyl-diphosphate:geranylgeranyl-diphosphate geranylgeranyltransferase | 2 Geranylgeranyl diphosphate -> PPi + H+ + Prephytoene diphosphate | cytosol | 2.5.1.32 | - | -
prephytoene diphosphate:geranylgeranyl-diphosphate geranylgeranyltransferase | Prephytoene diphosphate -> PPi + H+ + 15-cis-Phytoene | cytosol | 2.5.1.32 | - | -
prephytoene diphosphate:geranylgeranyl-diphosphate geranylgeranyltransferase | Prephytoene diphosphate -> PPi + H+ + Phytoene | cytosol | 2.5.1.32 | - | -